Protoporphyrin-IX biosynthesis in Aestuariibaculum sediminum

Class: Porphyrin-containing compound metabolism. Proteins placed by automatic annotation (unreviewed entries).

Sub-pathway: 5-aminolevulinate from L-glutamyl-tRNA(Glu)
Step 1 of 2: glutamyl-tRNA reductase (EC 1.2.1.70). Genes: hemA (ICJ83_04425, A0A8J6U730)
  (S)-4-amino-5-oxopentanoate + tRNA(Glu) + NADP(+) = L-glutamyl-tRNA(Glu) + NADPH + H(+) [RHEA:12344]
Step 2 of 2: glutamate-1-semialdehyde 2,1-aminomutase (EC 5.4.3.8). Genes: hemL (ICJ83_15915, A0A8J6Q4G4)
  (S)-4-amino-5-oxopentanoate = 5-aminolevulinate [RHEA:14265]

Sub-pathway: coproporphyrinogen-III from 5-aminolevulinate
Step 1 of 4: porphobilinogen synthase (EC 4.2.1.24). Genes: hemB (ICJ83_04375, A0A8J6Q613)
  2 5-aminolevulinate = porphobilinogen + 2 H2O + H(+) [RHEA:24064]
Step 4 of 4: uroporphyrinogen decarboxylase (EC 4.1.1.37). Genes: hemE (ICJ83_04405, A0A8J6QFU0)
  uroporphyrinogen III + 4 H(+) = coproporphyrinogen III + 4 CO2 [RHEA:19865]

Sub-pathway: protoporphyrinogen-IX from coproporphyrinogen-III (AdoMet route)
Step 1 of 1: coproporphyrinogen dehydrogenase (EC 1.3.98.3). Genes: hemN (ICJ83_09410, A0A8J6U7Q5)
  coproporphyrinogen III + 2 S-adenosyl-L-methionine = protoporphyrinogen IX + 2 5'-deoxyadenosine + 2 L-methionine + 2 CO2 [RHEA:15425]

Sub-pathway: protoporphyrin-IX from protoporphyrinogen-IX
Step 1 of 1. Genes: ICJ83_04455 (A0A8J6Q1Y0)
  protoporphyrinogen IX + 3 A = protoporphyrin IX + 3 AH2 [RHEA:62000]
